Phosphatidylethanolamine biosynthesis in Lupinus angustifolius

Class: Phospholipid metabolism. Proteins placed by automatic annotation (unreviewed entries).

Sub-pathway: phosphatidylethanolamine from CDP-diacylglycerol
Step 1 of 2: CDP-diacylglycerol--serine O-phosphatidyltransferase (EC 2.7.8.8). Genes: TanjilG_18346 (A0A1J7H2J6), TanjilG_15829 (A0A1J7IFH6)
  a CDP-1,2-diacyl-sn-glycerol + L-serine = a 1,2-diacyl-sn-glycero-3-phospho-L-serine + CMP + H(+) [RHEA:16913]
Step 2 of 2: phosphatidylserine decarboxylase (EC 4.1.1.65). Genes: PSD2 (TanjilG_14891, A0A1J7G780), TanjilG_27791 (A0A4P1RHQ6)
  a 1,2-diacyl-sn-glycero-3-phospho-L-serine + H(+) = a 1,2-diacyl-sn-glycero-3-phosphoethanolamine + CO2 [RHEA:20828]

Sub-pathway: phosphatidylethanolamine from ethanolamine
Step 2 of 3: ethanolamine-phosphate cytidylyltransferase (EC 2.7.7.14). Genes: TanjilG_05676 (A0A4P1QSM5)
  phosphoethanolamine + CTP + H(+) = CDP-ethanolamine + diphosphate [RHEA:24592]

Not placed at a step:
Other members. Genes: TanjilG_12927 (A0A1J7HLT1), TanjilG_11351 (A0A1J7I588), TanjilG_04842 (A0A4P1QS64), TanjilG_32030 (A0A4P1RF23)
